Organism: Trifolium pratense
Source: MapMan bin assignment (PLAZA 5.0)

Genes assigned to this bin (3):
- TPR.G8126
- TPR.G11981
- TPR.G31896

MapMan bin: RNA biosynthesis > RNA polymerase II-dependent transcription > RNA polymerase-II phosphorylation/dephosphorylation > group-I phosphatase
Identifier: 15.3.2.2
Parent bin: RNA biosynthesis > RNA polymerase II-dependent transcription > RNA polymerase-II phosphorylation/dephosphorylation
